Pathway: Glycerophospholipid metabolism - Aquitalea magnusonii
KEGG pathway amah00564
Organism: Aquitalea magnusonii (Prokaryotes > Bacteria > Betaproteobacteria > Aquitalea)
Genes are placed on KEGG's reference pathway by orthology. The organism may not use every step.
Class: Metabolism > Lipid metabolism

[Phosphatidylethanolamine (PE) biosynthesis, PA => PS => PE (module M00093, complete in this genome)]
1. Phosphatidate => CDP-diacylglycerol. CTP + Phosphatidate <=> Diphosphate + CDP-diacylglycerol (R01799, EC 2.7.7.41). Catalysed by phosphatidate cytidylyltransferase: DLM_2313, DLM_1971.
2. CDP-diacylglycerol => Phosphatidylserine. CDP-diacylglycerol + L-Serine <=> CMP + Phosphatidylserine (R01800, EC 2.7.8.8). Catalysed by CDP-diacylglycerol---serine O-phosphatidyltransferase: DLM_3200; CDP-diacylglycerol---serine O-phosphatidyltransferase: DLM_3730.
3. Phosphatidylserine => Phosphatidylethanolamine. Phosphatidylserine <=> Phosphatidylethanolamine + CO2 (R02055, EC 4.1.1.65). Catalysed by phosphatidylserine decarboxylase: DLM_1431.

[Further reactions]
* 1,2-Diacyl-sn-glycerol => Phosphatidate. ATP + 1,2-Diacyl-sn-glycerol <=> ADP + Phosphatidate (R02240, EC 2.7.1.107). Catalysed by diacylglycerol kinase (ATP): DLM_4302; diacylglycerol kinase (ATP): DLM_2985.
* sn-Glycero-3-phosphocholine => sn-Glycerol 3-phosphate + Choline. sn-Glycero-3-phosphocholine + H2O <=> Choline + sn-Glycerol 3-phosphate (R01030, EC 3.1.4.46). Catalysed by glycerophosphoryl diester phosphodiesterase: DLM_3290.
* sn-Glycerol 3-phosphate <=> Glycerone phosphate. sn-Glycerol 3-phosphate + NAD+ <=> Glycerone phosphate + NADH + H+ (R00842, EC 1.1.1.94). Catalysed by glycerol-3-phosphate dehydrogenase (NAD(P)+): DLM_0161.
* 1-Acyl-sn-glycerol 3-phosphate => Phosphatidate. Phosphatidate + CoA <=> 1-Acyl-sn-glycerol 3-phosphate + Acyl-CoA (R02241, EC 2.3.1.51). Catalysed by 1-acyl-sn-glycerol-3-phosphate acyltransferase: DLM_3004.
* sn-Glycerol 3-phosphate <=> Glycerone phosphate. sn-Glycerol 3-phosphate + NADP+ <=> Glycerone phosphate + NADPH + H+ (R00844, EC 1.1.1.94). Catalysed by glycerol-3-phosphate dehydrogenase (NAD(P)+): DLM_0161.
* sn-Glycerol 3-phosphate <=> Glycerone phosphate. sn-Glycerol 3-phosphate + FAD <=> Glycerone phosphate + FADH2 (R00848, EC 1.1.5.3). Catalysed by glycerol-3-phosphate dehydrogenase: DLM_3904, DLM_3469.
* sn-Glycerol 3-phosphate => 1-Acyl-sn-glycerol 3-phosphate. Acyl phosphate + sn-Glycerol 3-phosphate <=> 1-Acyl-sn-glycerol 3-phosphate + Orthophosphate (R12241, EC 2.3.1.275). Catalysed by acyl phosphate:glycerol-3-phosphate acyltransferase: DLM_3321.
* Ethanolamine <=> Acetaldehyde. Ethanolamine <=> Acetaldehyde + Ammonia (R00749, EC 4.3.1.7). Catalysed by ethanolamine ammonia-lyase large subunit: DLM_0944; ethanolamine ammonia-lyase small subunit: DLM_0943.
* sn-Glycero-3-phosphoethanolamine => Ethanolamine + sn-Glycerol 3-phosphate. sn-Glycero-3-phosphoethanolamine + H2O <=> Ethanolamine + sn-Glycerol 3-phosphate (R01470, EC 3.1.4.46). Catalysed by glycerophosphoryl diester phosphodiesterase: DLM_3290.
* CDP-diacylglycerol => Phosphatidate. CDP-diacylglycerol + H2O <=> CMP + Phosphatidate (R01797, EC 3.6.1.26). Catalysed by CDP-diacylglycerol pyrophosphatase: DLM_1006.
* CDP-diacylglycerol => Phosphatidylglycerophosphate. CDP-diacylglycerol + sn-Glycerol 3-phosphate <=> CMP + Phosphatidylglycerophosphate (R01801, EC 2.7.8.5). Catalysed by CDP-diacylglycerol---glycerol-3-phosphate 3-phosphatidyltransferase: DLM_0472.
* Phosphatidylglycerophosphate => Phosphatidylglycerol. Phosphatidylglycerophosphate + H2O <=> Phosphatidylglycerol + Orthophosphate (R02029, EC 3.1.3.27). Catalysed by phosphatidylglycerophosphatase A: DLM_1998.
* Phosphatidylglycerol => Cardiolipin. 2 Phosphatidylglycerol <=> Cardiolipin + Glycerol (R07390, EC 2.7.8.-). Catalysed by cardiolipin synthase A/B: DLM_3388, DLM_2719.

[Modules complete in this genome]
* Phosphatidylethanolamine (PE) biosynthesis, PA => PS => PE (M00093)
